# Edwardsiella piscicida S07-1019

Carbohydrate-active enzymes of this genome, by CAZy family (locus or protein name [GenBank protein]).
Taxonomy ID: 1263550
Lineage: cellular organisms; Bacteria; Pseudomonadati; Pseudomonadota; Gammaproteobacteria; Enterobacterales; Hafniaceae; Edwardsiella
Glycoside Hydrolases (GH) in 34 proteins; GlycosylTransferases (GT) in 43 proteins; Polysaccharide Lyases (PL) in 1 proteins; Carbohydrate Esterases (CE) in 2 proteins; Carbohydrate-Binding Modules (CBM) in 4 proteins

GH1
  DCF74_08590 (AscB) [UCQ32971.1]
  DCF74_15360 [UCQ30796.1]
GH2
  DCF74_09895 [UCQ29811.1]
  DCF74_15610 (UidA) [UCQ30843.1]
GH3
  DCF74_11995 (BglX) [UCQ30208.1]
  DCF74_09305 (NagZ) [UCQ29698.1]
  DCF74_00085 [UCQ31324.1]
GH4
  DCF74_09790 [UCQ29790.1]
  DCF74_15545 [UCQ30831.1]
GH8
  DCF74_17320 (BcsZ) [UCQ31160.1]
GH20
  DCF74_13385 [UCQ32999.1]
GH23
  DCF74_13635 [UCQ30498.1]
  DCF74_13840 [UCQ30532.1]
  DCF74_07810 [UCQ32676.1]
  DCF74_01210 (MltC) [UCQ31513.1]
  DCF74_09465 [UCQ29728.1]
  DCF74_03960 (MltF) [UCQ32006.1]
  DCF74_02820 (SltY) [UCQ32918.1]
  DCF74_04520 [UCQ32101.1]
GH23+CBM50+CBM50
  DCF74_14630 (MltD) [UCQ30675.1]
GH24
  DCF74_02270 [UCQ31702.1]
  DCF74_09575 [UCQ29749.1]
GH31
  DCF74_15585 [UCQ30838.1]
GH33
  DCF74_06255 [UCQ32404.1]
GH73
  DCF74_06210 (FlgJ) [UCQ32396.1]
GH77
  DCF74_16960 (MalQ) [UCQ31092.1]
GH102
  DCF74_03680 (MltA) [UCQ31951.1]
GH105
  DCF74_12965 [UCQ30389.1]
GH108
  DCF74_12610 [UCQ30323.1]
  DCF74_08110 [UCQ32735.1]
GH154
  DCF74_12950 [UCQ30386.1]
GH186
  DCF74_05810 [UCQ32942.1]
GHnc
  DCF74_10730 (MltG) [UCQ29966.1]
GT2
  DCF74_04265 [UCQ32053.1]
  DCF74_09960 [UCQ29824.1]
  DCF74_06010 [UCQ32364.1]
  DCF74_06000 [UCQ32362.1]
  DCF74_05815 (MdoH) [UCQ32329.1]
  DCF74_00200 [UCQ31345.1]
  DCF74_09910 [UCQ29814.1]
  DCF74_09875 [UCQ29807.1]
  DCF74_06485 (ArnC) [UCQ32442.1]
  DCF74_17330 (BcsA) [UCQ31162.1]
GT4
  DCF74_06015 [UCQ32365.1]
  DCF74_00235 [UCQ31352.1]
  DCF74_06020 [UCQ32366.1]
  DCF74_09965 [UCQ29825.1]
  DCF74_00210 [UCQ31347.1]
  DCF74_00230 [UCQ31351.1]
  DCF74_00240 [UCQ31353.1]
  DCF74_00215 [UCQ31348.1]
  DCF74_06025 [UCQ32367.1]
GT5
  DCF74_16985 (GlgA) [UCQ31096.1]
GT9
  DCF74_00255 (RfaF) [UCQ31356.1]
  DCF74_00220 (RfaQ) [UCQ31349.1]
  DCF74_00250 (RfaC) [UCQ31355.1]
GT19
  DCF74_03850 (LpxB) [UCQ31985.1]
GT25
  DCF74_11520 [UCQ30119.1]
GT26
  DCF74_00410 (RffM) [UCQ31386.1]
GT28
  DCF74_03300 (MurG) [UCQ31883.1]
GT30
  DCF74_00205 (WaaA) [UCQ31346.1]
GT35
  DCF74_16955 (MalP) [UCQ31091.1]
  DCF74_13745 (GlgP) [UCQ30519.1]
  DCF74_16990 (GlgP) [UCQ33027.1]
GT51
  DCF74_03575 (MrcB) [UCQ31934.1]
  DCF74_16775 (MrcA) [UCQ31059.1]
GT52
  DCF74_06050 [UCQ32372.1]
GT56
  DCF74_00400 [UCQ31384.1]
GT73
  DCF74_11985 [UCQ30206.1]
GT82
  DCF74_06080 [UCQ32377.1]
GT83
  DCF74_06500 (ArnT) [UCQ32445.1]
GT119
  DCF74_03295 (FtsW) [UCQ31882.1]
  DCF74_13575 (MrdB) [UCQ30486.1]
GT120
  DCF74_00405 (WzyE) [UCQ31385.1]
GT121
  DCF74_00245 [UCQ31354.1]
GT134
  DCF74_06005 [UCQ32363.1]
PL8
  DCF74_15110 [UCQ30753.1]
CE9
  DCF74_13415 (NagA) [UCQ30461.1]
CE11
  DCF74_03330 (LpxC) [UCQ31888.1]
CBM48+GH13
  DCF74_16970 (GlgB) [UCQ31094.1]
CBM50
  DCF74_14905 (NlpD) [UCQ33010.1]
CBM50+CBM50
  DCF74_01635 (AmiB) [UCQ32907.1]